MapMan bin: Secondary metabolism > terpenoids > carotenoid biosynthesis > xanthophylls > neoxanthin synthase (ABA4)
Species: Oryza sativa ssp. japonica
Database: MapMan bin assignment (PLAZA 5.0)
Identifier: 9.1.6.2.4
Parent bin: Secondary metabolism > terpenoids > carotenoid biosynthesis > xanthophylls

Genes assigned to this bin (1):
- MHZ4 (protein MAO HUZI 4, chloroplastic-like)
